MapMan bin: Cell cycle organisation > cell cycle control > cyclin-dependent regulation > cyclin-dependent protein kinase complex
Species: Setaria viridis
Database: MapMan bin assignment (PLAZA 5.0)
Identifier: 13.1.1.2
Parent bin: Cell cycle organisation > cell cycle control > cyclin-dependent regulation
Child terms with annotated genes: Cell cycle organisation > cell cycle control > cyclin-dependent regulation > cyclin-dependent protein kinase complex > catalytic component CDKA (2); Cell cycle organisation > cell cycle control > cyclin-dependent regulation > cyclin-dependent protein kinase complex > catalytic component CDKB (4); Cell cycle organisation > cell cycle control > cyclin-dependent regulation > cyclin-dependent protein kinase complex > catalytic component CDKC (3); Cell cycle organisation > cell cycle control > cyclin-dependent regulation > cyclin-dependent protein kinase complex > catalytic component CDKD (1); Cell cycle organisation > cell cycle control > cyclin-dependent regulation > cyclin-dependent protein kinase complex > catalytic component CDKE (1); Cell cycle organisation > cell cycle control > cyclin-dependent regulation > cyclin-dependent protein kinase complex > catalytic component CDKF (1); Cell cycle organisation > cell cycle control > cyclin-dependent regulation > cyclin-dependent protein kinase complex > catalytic component CDKG (3); Cell cycle organisation > cell cycle control > cyclin-dependent regulation > cyclin-dependent protein kinase complex > scaffolding component CKS (1)

Cell cycle organisation > cell cycle control > cyclin-dependent regulation > cyclin-dependent protein kinase complex > catalytic component CDKA (2):
LOC117841103, LOC117839688

Cell cycle organisation > cell cycle control > cyclin-dependent regulation > cyclin-dependent protein kinase complex > catalytic component CDKB (4):
LOC117833390 LOC117854203 LOC117859747 LOC117863509

Cell cycle organisation > cell cycle control > cyclin-dependent regulation > cyclin-dependent protein kinase complex > catalytic component CDKC (3):
- LOC117849858 (cyclin-dependent kinase C-1)
- LOC140222933 (cyclin-dependent kinase C-2)
- LOC117862184 (cyclin-dependent kinase C-3)

Cell cycle organisation > cell cycle control > cyclin-dependent regulation > cyclin-dependent protein kinase complex > catalytic component CDKD (1):
LOC117849699

Cell cycle organisation > cell cycle control > cyclin-dependent regulation > cyclin-dependent protein kinase complex > catalytic component CDKE (1):
- LOC117836999 (cyclin-dependent kinase E-1)

Cell cycle organisation > cell cycle control > cyclin-dependent regulation > cyclin-dependent protein kinase complex > catalytic component CDKF (1):
- LOC117853934 (cyclin-dependent kinase F-1)

Cell cycle organisation > cell cycle control > cyclin-dependent regulation > cyclin-dependent protein kinase complex > catalytic component CDKG (3):
- LOC117860621 (cyclin-dependent kinase G-1)
- LOC117863695 (cyclin-dependent kinase G-2)
- Sevir.6G085400

Cell cycle organisation > cell cycle control > cyclin-dependent regulation > cyclin-dependent protein kinase complex > scaffolding component CKS (1):
LOC117839076
